Cell death signalling via NRAGE, NRIF and NADE

Organism: Danio rerio
Source: Reactome R-DRE-204998; GO: apoptotic signaling pathway (GO:0097190)

Inferred computationally, by protein orthology, from the curated human pathway; names of forms and residue numbers follow that pathway's proteins.

PMID: 12787561

Part of: p75 NTR receptor-mediated signalling
Sub-pathways:
- NRAGE signals death through JNK

Members (sub-pathways included) (25): A0A8M2B2N3, A0A8M3BE83, E7F3M3, E7F4U1, E7FBR4, F1Q4X6, F1R1Q2, arhgef11, arhgef12a, arhgef18a, arhgef19, arhgef39, arhgef9a, fgd, fgd4a, kalrnb, mapk8b, ngef, prex1, rac1a, rasgrf2b, si:ch73-15b2.5, sos1, sos2, trio